thiazole component of thiamine diphosphate biosynthesis I in Candidatus Ureaplasma intestinipullorum
Subsystem of SRR22360838_bin.6 (ParkinsonLab/Chicken_microbiome), a genome-scale metabolic model of Candidatus Ureaplasma intestinipullorum. It holds 3 reactions and 2 genes.
The model file names no subsystems; reactions are grouped by the subsystem or pathway that their identifiers have in BiGG, VMH, KEGG or MetaCyc, so a group may be only a fragment of its pathway.

- H+ + Glyceraldehyde3-phosphate + Pyruvate => CO2 + 1-deoxy-D-xylulose5-phosphate in the cytosol. 1-Deoxy-D-xylulose-5-phosphate pyruvate-lyase (carboxylating) (EC 2.2.1.7, 4.1.3.37), encoded by k141_9078_4997_6520.
- L-Cysteine + a [ThiI sulfur-carrier protein]-L-cysteine => L-Alanine + a ThiI persulfide in the cytosol. RXN-9787 (EC 2.8.1.7), encoded by k141_20923_33399_34571.
- a ThiI persulfide + Adenylated-ThiS-Proteins + 2 Reducedferredoxin => AMP + a [ThiI sulfur-carrier protein]-L-cysteine + C-terminal Gly-NH-CH(2)-C(O)SH residue + 2 Oxidizedferredoxin in the cytosol. RXN-9788 (EC 2.8.1.7), encoded by k141_20923_33399_34571.